Pathway: Biosynthesis of unsaturated fatty acids - Eriocheir sinensis (Chinese mitten crab)
KEGG pathway esn01040
Organism: Eriocheir sinensis (Chinese mitten crab) (Eukaryotes > Animals > other Arthropods > Crustaceans)
Projected from a reference pathway through KEGG orthologs, so not all of it need apply to this organism.
Class: Metabolism > Lipid metabolism

## beta-Oxidation, peroxisome, VLCFA (module M00861, complete in this genome)
(1) (6Z,9Z,12Z,15Z,18Z,21Z)-Tetracosahexaenoyl-CoA => (2E,6Z,9Z,12Z,15Z,18Z,21Z)-Tetracosaheptaenoyl-CoA. (6Z,9Z,12Z,15Z,18Z,21Z)-Tetracosahexaenoyl-CoA + Oxygen <=> (2E,6Z,9Z,12Z,15Z,18Z,21Z)-Tetracosaheptaenoyl-CoA + Hydrogen peroxide (R07934, EC 1.3.3.6). Catalysed by acyl-CoA oxidase: ACOX1 (126985708), 126985850, 126996750, 127008563, 127008655.
(2) (2E,6Z,9Z,12Z,15Z,18Z,21Z)-Tetracosaheptaenoyl-CoA => (3R,6Z,9Z,12Z,15Z,18Z,21Z)-3-Hydroxytetracosahexaenoyl-CoA. (3R,6Z,9Z,12Z,15Z,18Z,21Z)-3-Hydroxytetracosahexaenoyl-CoA <=> (2E,6Z,9Z,12Z,15Z,18Z,21Z)-Tetracosaheptaenoyl-CoA + H2O (R07935, EC 4.2.1.119). Catalysed by (3R)-3-hydroxyacyl-CoA dehydrogenase / 3a,7a,12a-trihydroxy-5b-cholest-24-enoyl-CoA hydratase / enoyl-CoA hydratase 2: Mfe2 (126999011).
(3) (3R,6Z,9Z,12Z,15Z,18Z,21Z)-3-Hydroxytetracosahexaenoyl-CoA => (6Z,9Z,12Z,15Z,18Z,21Z)-3-Oxotetracosahexaenoyl-CoA. (3R,6Z,9Z,12Z,15Z,18Z,21Z)-3-Hydroxytetracosahexaenoyl-CoA + NAD+ <=> (6Z,9Z,12Z,15Z,18Z,21Z)-3-Oxotetracosahexaenoyl-CoA + NADH + H+ (R07936, EC 1.1.1.-). Catalysed by (3R)-3-hydroxyacyl-CoA dehydrogenase / 3a,7a,12a-trihydroxy-5b-cholest-24-enoyl-CoA hydratase / enoyl-CoA hydratase 2: Mfe2.
(4) (6Z,9Z,12Z,15Z,18Z,21Z)-3-Oxotetracosahexaenoyl-CoA => (4Z,7Z,10Z,13Z,16Z,19Z)-Docosahexaenoyl-CoA. (4Z,7Z,10Z,13Z,16Z,19Z)-Docosahexaenoyl-CoA + Acetyl-CoA <=> CoA + (6Z,9Z,12Z,15Z,18Z,21Z)-3-Oxotetracosahexaenoyl-CoA (R07937, EC 2.3.1.176). Catalysed by sterol carrier protein 2: ScpX (127005812).
(5) New starting compound: (6Z,9Z,12Z,15Z,18Z)-Tetracosapentaenoyl-CoA => (2E,6Z,9Z,12Z,15Z,18Z)-Tetracosahexaenoyl-CoA. (6Z,9Z,12Z,15Z,18Z)-Tetracosapentaenoyl-CoA + Oxygen <=> (2E,6Z,9Z,12Z,15Z,18Z)-Tetracosahexaenoyl-CoA + Hydrogen peroxide (R07950, EC 1.3.3.6). Catalysed by acyl-CoA oxidase: ACOX1, 126985850, 126996750, 127008563, 127008655.
(6) (2E,6Z,9Z,12Z,15Z,18Z)-Tetracosahexaenoyl-CoA => (3R,6Z,9Z,12Z,15Z,18Z)-3-Hydroxytetracosapentaenoyl-CoA. (3R,6Z,9Z,12Z,15Z,18Z)-3-Hydroxytetracosapentaenoyl-CoA <=> (2E,6Z,9Z,12Z,15Z,18Z)-Tetracosahexaenoyl-CoA + H2O (R07951, EC 4.2.1.119). Catalysed by (3R)-3-hydroxyacyl-CoA dehydrogenase / 3a,7a,12a-trihydroxy-5b-cholest-24-enoyl-CoA hydratase / enoyl-CoA hydratase 2: Mfe2.
(7) (3R,6Z,9Z,12Z,15Z,18Z)-3-Hydroxytetracosapentaenoyl-CoA => (6Z,9Z,12Z,15Z,18Z)-3-Oxotetracosapentaenoyl-CoA. (3R,6Z,9Z,12Z,15Z,18Z)-3-Hydroxytetracosapentaenoyl-CoA + NAD+ <=> (6Z,9Z,12Z,15Z,18Z)-3-Oxotetracosapentaenoyl-CoA + NADH + H+ (R07952, EC 1.1.1.-). Catalysed by (3R)-3-hydroxyacyl-CoA dehydrogenase / 3a,7a,12a-trihydroxy-5b-cholest-24-enoyl-CoA hydratase / enoyl-CoA hydratase 2: Mfe2.
(8) (6Z,9Z,12Z,15Z,18Z)-3-Oxotetracosapentaenoyl-CoA => (4Z,7Z,10Z,13Z,16Z)-Docosapentaenoyl-CoA. (4Z,7Z,10Z,13Z,16Z)-Docosapentaenoyl-CoA + Acetyl-CoA <=> CoA + (6Z,9Z,12Z,15Z,18Z)-3-Oxotetracosapentaenoyl-CoA (R07953, EC 2.3.1.176). Catalysed by sterol carrier protein 2: ScpX.

## Further reactions
- (4Z,7Z,10Z,13Z,16Z,19Z)-Docosahexaenoyl-CoA => (4Z,7Z,10Z,13Z,16Z,19Z)-Docosahexaenoic acid. (4Z,7Z,10Z,13Z,16Z,19Z)-Docosahexaenoyl-CoA + H2O <=> CoA + (4Z,7Z,10Z,13Z,16Z,19Z)-Docosahexaenoic acid (R08180, EC 3.1.2.2). Catalysed by acyl-coenzyme A thioesterase 1/2/4: 126981741, 126988369, 126998796, 126999410, 126999411, 127001642.
- Palmitoyl-CoA => Hexadecanoic acid. Palmitoyl-CoA + H2O <=> CoA + Hexadecanoic acid (R01274, EC 3.1.2.2). Catalysed by acyl-coenzyme A thioesterase 1/2/4: 126981741, 126988369, 126998796, 126999410, 126999411, 127001642.
- Palmitoyl-CoA => 3-Oxostearoyl-CoA + CO2 + CoA. Malonyl-CoA + Palmitoyl-CoA <=> 3-Oxostearoyl-CoA + CoA + CO2 (R07758, EC 2.3.1.199). Catalysed by elongation of very long chain fatty acids protein 6: Baldspot (127003356).
- 3-Oxostearoyl-CoA + NADPH + H+ => NADP+ + 3-Hydroxyoctadecanoyl-CoA. 3-Oxostearoyl-CoA + NADPH + H+ <=> 3-Hydroxyoctadecanoyl-CoA + NADP+ (R07759, EC 1.1.1.330). Catalysed by 17beta-estradiol 17-dehydrogenase / very-long-chain 3-oxoacyl-CoA reductase: 126993676.
- 3-Hydroxyoctadecanoyl-CoA => (2E)-Octadecenoyl-CoA. 3-Hydroxyoctadecanoyl-CoA <=> (2E)-Octadecenoyl-CoA + H2O (R07760, EC 4.2.1.134). Catalysed by very-long-chain (3R)-3-hydroxyacyl-CoA dehydratase: Hacd1 (126996488), Hacd2 (127007066).
- NADPH + H+ + (2E)-Octadecenoyl-CoA => Stearoyl-CoA. (2E)-Octadecenoyl-CoA + NADPH + H+ <=> Stearoyl-CoA + NADP+ (R07761, EC 1.3.1.93). Catalysed by very-long-chain enoyl-CoA reductase: Sc2 (126987836).
- Stearoyl-CoA => Oleoyl-CoA. Stearoyl-CoA + 2 Ferrocytochrome b5 + Oxygen + 2 H+ <=> Oleoyl-CoA + 2 Ferricytochrome b5 + 2 H2O (R02222, EC 1.14.19.1). Catalysed by stearoyl-CoA desaturase (Delta-9 desaturase): 127008525.
- Oleoyl-CoA => (9Z)-Octadecenoic acid. Oleoyl-CoA + H2O <=> CoA + (9Z)-Octadecenoic acid (R08176, EC 3.1.2.2). Catalysed by acyl-coenzyme A thioesterase 1/2/4: 126981741, 126988369, 126998796, 126999410, 126999411, 127001642.
- gamma-Linolenoyl-CoA => (6Z,9Z,12Z)-Octadecatrienoic acid. gamma-Linolenoyl-CoA + H2O <=> CoA + (6Z,9Z,12Z)-Octadecatrienoic acid (R08181, EC 3.1.2.2). Catalysed by acyl-coenzyme A thioesterase 1/2/4: 126981741, 126988369, 126998796, 126999410, 126999411, 127001642.
- Linoleoyl-CoA => Linoleate. Linoleoyl-CoA + H2O <=> CoA + Linoleate (R08177, EC 3.1.2.2). Catalysed by acyl-coenzyme A thioesterase 1/2/4: 126981741, 126988369, 126998796, 126999410, 126999411, 127001642.
- (9Z,12Z,15Z)-Octadecatrienoyl-CoA => (9Z,12Z,15Z)-Octadecatrienoic acid. (9Z,12Z,15Z)-Octadecatrienoyl-CoA + H2O <=> CoA + (9Z,12Z,15Z)-Octadecatrienoic acid (R08178, EC 3.1.2.2). Catalysed by acyl-coenzyme A thioesterase 1/2/4: 126981741, 126988369, 126998796, 126999410, 126999411, 127001642.
- Stearoyl-CoA => Octadecanoic acid. Stearoyl-CoA + H2O <=> CoA + Octadecanoic acid (R08174, EC 3.1.2.2). Catalysed by acyl-coenzyme A thioesterase 1/2/4: 126981741, 126988369, 126998796, 126999410, 126999411, 127001642.
- Eicosanoyl-CoA => Icosanoic acid. Eicosanoyl-CoA + H2O <=> CoA + Icosanoic acid (R08175, EC 3.1.2.2). Catalysed by acyl-coenzyme A thioesterase 1/2/4: 126981741, 126988369, 126998796, 126999410, 126999411, 127001642.
- (5Z,8Z,11Z,14Z,17Z)-Icosapentaenoyl-CoA => (5Z,8Z,11Z,14Z,17Z)-Icosapentaenoic acid. (5Z,8Z,11Z,14Z,17Z)-Icosapentaenoyl-CoA + H2O <=> CoA + (5Z,8Z,11Z,14Z,17Z)-Icosapentaenoic acid (R08179, EC 3.1.2.2). Catalysed by acyl-coenzyme A thioesterase 1/2/4: 126981741, 126988369, 126998796, 126999410, 126999411, 127001642.
- 8,11,14-Eicosatrienoyl-CoA => Dihomo-gamma-linolenate. 8,11,14-Eicosatrienoyl-CoA + H2O <=> CoA + Dihomo-gamma-linolenate (R08182, EC 3.1.2.2). Catalysed by acyl-coenzyme A thioesterase 1/2/4: 126981741, 126988369, 126998796, 126999410, 126999411, 127001642.
- Arachidonyl-CoA => Arachidonate. Arachidonyl-CoA + H2O <=> CoA + Arachidonate (R08183, EC 3.1.2.2). Catalysed by acyl-coenzyme A thioesterase 1/2/4: 126981741, 126988369, 126998796, 126999410, 126999411, 127001642.
- Palmitoyl-CoA => Palmitoleoyl-CoA. Palmitoyl-CoA + 2 Ferrocytochrome b5 + Oxygen + 2 H+ <=> Palmitoleoyl-CoA + 2 Ferricytochrome b5 + 2 H2O (R12173, EC 1.14.19.1). Catalysed by stearoyl-CoA desaturase (Delta-9 desaturase): 127008525.

## Other genes on the map
- 127007842: elongation of very long chain fatty acids protein 4-like isoform X1 [K10249; EC 2.3.1.199]
- 126991339: elongation of very long chain fatty acids protein AAEL008004-like [K10250; EC 2.3.1.199]

## Modules complete in this genome
- Fatty acid elongation in endoplasmic reticulum (M00415)
- beta-Oxidation, peroxisome, VLCFA (M00861)
